Vesicle trafficking > endocytic trafficking > Retromer-mediated protein recycling > Retromer complex > component VPS26c
Marchantia polymorpha, MapMan bin assignment (PLAZA 5.0)

Identifier: 22.4.2.1.4
Parent bin: Vesicle trafficking > endocytic trafficking > Retromer-mediated protein recycling > Retromer complex

Genes assigned to this bin (1):
- Mapoly0012s0164
